S-adenosyl-L-methionine biosynthesis in Pedobacter westerhofensis

Class: Amino-acid biosynthesis. Proteins placed by automatic annotation (unreviewed entries).

Sub-pathway: S-adenosyl-L-methionine from L-methionine
Step 1 of 1: methionine adenosyltransferase (EC 2.5.1.6). Genes: metK (SAMN06265348_103474, A0A521CDC0)
  L-methionine + ATP + H2O = S-adenosyl-L-methionine + phosphate + diphosphate [RHEA:21080]
